Organism: Eubacterium callanderi. Proteins placed by automatic annotation (unreviewed entries).

Sub-pathway: sirohydrochlorin from precorrin-2
Step 1 of 1: precorrin-2 dehydrogenase (EC 1.3.1.76). Genes: ELI_0770 (E3GJE9)
  precorrin-2 + NAD(+) = sirohydrochlorin + NADH + 2 H(+) [RHEA:15613]

Pathway: siroheme biosynthesis (porphyrin-containing compound metabolism) in Eubacterium callanderi.
